Organism: Flagellimonas olearia. Proteins placed by automatic annotation (unreviewed entries).

Member: 6-carboxytetrahydropterin synthase (EC 4.1.2.50). Genes: DN53_06480 (A0A444VH81), DN53_07785 (A0A444VP79)
  7,8-dihydroneopterin 3'-triphosphate + H2O = 6-carboxy-5,6,7,8-tetrahydropterin + triphosphate + acetaldehyde + 2 H(+) [RHEA:27966]
Member: 7-carboxy-7-deazaguanine synthase (EC 4.3.99.3). Genes: queE (DN53_04925, A0A444VRX2)
  6-carboxy-5,6,7,8-tetrahydropterin + H(+) = 7-carboxy-7-carbaguanine + NH4(+) [RHEA:27974]

Pathway: 7-cyano-7-deazaguanine biosynthesis (purine metabolism) in Flagellimonas olearia.
